Organism: Catharanthus roseus
Source: CroseusCyc enzyme list, placed on PMN pathways by enzyme name (computationally predicted pathway/genome database)

Reaction steps:
1. (R)-lactate + H+ => methylglyoxal + H2O (EC 4.2.1.130)
   enzyme: glyoxalase, encoded by CRO_110889, CRO_133446

Genes (2): CRO_110889, CRO_133446

The pathway described above is: methylglyoxal degradation IX

Identifier: PWY-8458
Pathway class: Methylglyoxal Detoxification
Linked pathways: methylglyoxal -> L-threonine degradation III (to methylglyoxal)
Evidence in the reference record: experimental
